Pyridoxal 5'-phosphate biosynthesis in Tortispora caseinolytica NRRL Y-17796

Class: Cofactor biosynthesis. Proteins placed by automatic annotation (unreviewed entries).

Member: pyridoxal 5'-phosphate synthase (glutamine hydrolyzing) (EC 4.3.3.6). Genes: CANCADRAFT_1561 (A0A1E4TMJ4)
  aldehydo-D-ribose 5-phosphate + D-glyceraldehyde 3-phosphate + L-glutamine = pyridoxal 5'-phosphate + L-glutamate + phosphate + 3 H2O + H(+) [RHEA:31507]
